Multi-process regulation > TOR (Target Of Rapamycin) signalling > TORC complex > regulatory component LST8
Lonicera japonica, MapMan bin assignment (PLAZA 5.0)

Identifier: 27.10.1.3
Parent bin: Multi-process regulation > TOR (Target Of Rapamycin) signalling > TORC complex

Genes assigned to this bin (2):
- Lj8A7T16
- Lj1A1176G54
